UDP-N-acetyl-alpha-D-glucosamine biosynthesis in Trametes coccinea BRFM310

Class: Nucleotide-sugar biosynthesis. Proteins placed by automatic annotation (unreviewed entries).

Sub-pathway: N-acetyl-alpha-D-glucosamine 1-phosphate from alpha-D-glucosamine 6-phosphate (route I)
Step 1 of 2: glucosamine-phosphate N-acetyltransferase (EC 2.3.1.4). Genes: PYCCODRAFT_1402152 (A0A1Y2J3N1)
  D-glucosamine 6-phosphate + acetyl-CoA = N-acetyl-D-glucosamine 6-phosphate + CoA + H(+) [RHEA:10292]
Step 2 of 2: phosphoacetylglucosamine mutase (EC 5.4.2.3). Genes: PYCCODRAFT_1434563 (A0A1Y2IR31)
  N-acetyl-alpha-D-glucosamine 1-phosphate = N-acetyl-D-glucosamine 6-phosphate [RHEA:23804]

Sub-pathway: alpha-D-glucosamine 6-phosphate from D-fructose 6-phosphate
Step 1 of 1: glutamine--fructose-6-phosphate transaminase (isomerizing) (EC 2.6.1.16). Genes: PYCCODRAFT_1439886 (A0A1Y2ID10)
  D-fructose 6-phosphate + L-glutamine = D-glucosamine 6-phosphate + L-glutamate [RHEA:13237]

Not placed at a step:
Other members. Genes: PYCCODRAFT_1476163 (A0A1Y2IU09)
